Phenylalanine metabolism - Lachnoanaerobaculum umeaense
KEGG pathway lua00360
Organism: Lachnoanaerobaculum umeaense (Prokaryotes > Bacteria > Clostridia > Lachnoanaerobaculum)
Derived from the reference map by orthology, which does not show that the pathway is active here.
Class: Metabolism > Amino acid metabolism

Reactions
(3S)-3-Hydroxyadipyl-CoA => 3-Oxoadipyl-CoA. (3S)-3-Hydroxyadipyl-CoA + NAD+ <=> 3-Oxoadipyl-CoA + NADH + H+ (R06941, EC 1.1.1.157). Catalysed by 3-hydroxybutyryl-CoA dehydrogenase: D4A81_11720.
Phenylacetyl-CoA => Phenylacetic acid. Phenylacetyl-CoA + H2O <=> Phenylacetic acid + CoA (R09840, EC 3.1.2.-). Catalysed by acyl-CoA thioesterase: D4A81_05975.
Phenylpyruvate <=> L-Phenylalanine. L-Phenylalanine + 2-Oxoglutarate <=> Phenylpyruvate + L-Glutamate (R00694, EC 2.6.1.1). Catalysed by aspartate aminotransferase: D4A81_05795.
